Organism: Agromyces atrinae. Proteins placed by automatic annotation (unreviewed entries).

Sub-pathway: GMP from XMP (L-Gln route)
Step 1 of 1: GMP synthase (glutamine-hydrolyzing) (EC 6.3.5.2). Genes: guaA (ESP50_06015, A0A4Q2M668)
  XMP + L-glutamine + ATP + H2O = GMP + L-glutamate + AMP + diphosphate + 2 H(+) [RHEA:11680]

Pathway: GMP biosynthesis (purine metabolism) in Agromyces atrinae.
